Organism: Brachypodium distachyon
Source: MapMan bin assignment (PLAZA 5.0)

Genes assigned to this bin (1):
- LOC100839397 (nifU-like protein 4, mitochondrial)

MapMan bin: Coenzyme metabolism > iron-sulfur cluster assembly machinery > mitochondrial ISC system > transfer phase > scaffold protein (NFU4/5)
Identifier: 7.11.2.2.2
Parent bin: Coenzyme metabolism > iron-sulfur cluster assembly machinery > mitochondrial ISC system > transfer phase
